Glycerol fermentation in Malassezia globosa CBS 7966

Class: Polyol metabolism. Proteins placed by automatic annotation (unreviewed entries).

Sub-pathway: glycerone phosphate from glycerol (oxidative route)
Step 2 of 2: glycerone kinase (EC 2.7.1.29); triokinase (EC 2.7.1.28). Genes: MGL_0770 (A8PUT7)
  dihydroxyacetone + ATP = dihydroxyacetone phosphate + ADP + H(+) [RHEA:15773]
  D-glyceraldehyde + ATP = D-glyceraldehyde 3-phosphate + ADP + H(+) [RHEA:13941]
